Organism: Brachypodium distachyon
Source: MapMan bin assignment (PLAZA 5.0)

Microtubule-destabilizing kinesin (3):
LOC100834389, LOC100840566, LOC100845290

MAPKK-kinase (2):
LOC100822172, LOC100844695

MAPK-kinase (2):
- LOC100823700 (mitogen-activated protein kinase kinase 2)
- MKK6.1 (mitogen-activated protein kinase kinase 1-like)

MAP-kinase (3):
MPK6, LOC100846323, MPK3

MapMan bin: Cell cycle organisation > cytokinesis > phragmoplast disassembly > NACK-PQR signalling pathway
Identifier: 13.4.4.1
Parent bin: Cell cycle organisation > cytokinesis > phragmoplast disassembly
Child terms with annotated genes: Cell cycle organisation > cytokinesis > phragmoplast disassembly > NACK-PQR signalling pathway > microtubule-destabilizing kinesin (NACK) (3); Cell cycle organisation > cytokinesis > phragmoplast disassembly > NACK-PQR signalling pathway > MAPKK-kinase (NPK/ANP) (2); Cell cycle organisation > cytokinesis > phragmoplast disassembly > NACK-PQR signalling pathway > MAPK-kinase (NQK/ANQ) (2); Cell cycle organisation > cytokinesis > phragmoplast disassembly > NACK-PQR signalling pathway > MAP-kinase (NRK/MPK) (3)
